# Phenylalanine metabolism - Helicobacter gastrocanis
KEGG pathway hgs00360
Organism: Helicobacter gastrocanis (Prokaryotes > Bacteria > Campylobacterota > Helicobacter)
The steps and any description are KEGG's general ones. This genome's genes are matched to them by orthology.
Only part of this genome's gene assignments is listed here.
Class: Metabolism > Amino acid metabolism

## Reactions
  Phenylpyruvate <=> L-Phenylalanine. L-Phenylalanine + 2-Oxoglutarate <=> Phenylpyruvate + L-Glutamate (R00694, EC 2.6.1.1). Catalysed by aspartate aminotransferase: aspB (NHP190003_15140).
  D-Phenylalanine => Phenylpyruvate. D-Phenylalanine + H2O + Quinone <=> Phenylpyruvate + Ammonia + Hydroquinone (R01374, EC 1.4.5.1). Catalysed by D-amino-acid dehydrogenase: dadA (NHP190003_00140).
  2-Phenylacetamide => Phenylacetic acid. 2-Phenylacetamide + H2O <=> Phenylacetic acid + Ammonia (R02540, EC 3.5.1.4). Catalysed by amidase: amiE (NHP190003_02180).
